A KEGG organism pathway
Organism: Corynebacterium deserti (Prokaryotes > Bacteria > Actinomycetota > Corynebacterium)
Genes are placed on KEGG's reference pathway by orthology. The organism may not use every step.

Reaction sequence 1:
(1) L-Aspartate => 4-Phospho-L-aspartate. ATP + L-Aspartate <=> ADP + 4-Phospho-L-aspartate (R00480, EC 2.7.2.4). Catalysed by aspartate kinase: lysC (CDES_01365).
(2) 4-Phospho-L-aspartate => L-Aspartate 4-semialdehyde. L-Aspartate 4-semialdehyde + Orthophosphate + NADP+ <=> 4-Phospho-L-aspartate + NADPH + H+ (R02291, EC 1.2.1.11). Catalysed by aspartate-semialdehyde dehydrogenase: asd (CDES_01370).
(3) L-Aspartate 4-semialdehyde => (2S,4S)-4-Hydroxy-2,3,4,5-tetrahydrodipicolinate. L-Aspartate 4-semialdehyde + Pyruvate <=> (2S,4S)-4-Hydroxy-2,3,4,5-tetrahydrodipicolinate + H2O (R10147, EC 4.3.3.7). Catalysed by 4-hydroxy-tetrahydrodipicolinate synthase: dapA (CDES_08825), CDES_09455, CDES_12015.
(4) (2S,4S)-4-Hydroxy-2,3,4,5-tetrahydrodipicolinate => 2,3,4,5-Tetrahydrodipicolinate. 2,3,4,5-Tetrahydrodipicolinate + NAD+ + H2O <=> (2S,4S)-4-Hydroxy-2,3,4,5-tetrahydrodipicolinate + NADH + H+ (R04198, EC 1.17.1.8). Catalysed by 4-hydroxy-tetrahydrodipicolinate reductase: dapB (CDES_08835). Alternatively: 2,3,4,5-Tetrahydrodipicolinate + NADP+ + H2O <=> (2S,4S)-4-Hydroxy-2,3,4,5-tetrahydrodipicolinate + NADPH + H+ (R04199, EC 1.17.1.8). Catalysed by 4-hydroxy-tetrahydrodipicolinate reductase: dapB.
(5) 2,3,4,5-Tetrahydrodipicolinate => N-Succinyl-2-L-amino-6-oxoheptanedioate. Succinyl-CoA + 2,3,4,5-Tetrahydrodipicolinate + H2O <=> CoA + N-Succinyl-2-L-amino-6-oxoheptanedioate (R04365, EC 2.3.1.117). Catalysed by 2,3,4,5-tetrahydropyridine-2,6-dicarboxylate N-succinyltransferase: dapD (CDES_05350), CDES_05360.
(6) N-Succinyl-2-L-amino-6-oxoheptanedioate <=> N-Succinyl-LL-2,6-diaminoheptanedioate. N-Succinyl-LL-2,6-diaminoheptanedioate + 2-Oxoglutarate <=> N-Succinyl-2-L-amino-6-oxoheptanedioate + L-Glutamate (R04475, EC 2.6.1.17). Catalysed by acetylornithine/N-succinyldiaminopimelate aminotransferase: argD (CDES_06780); N-succinyldiaminopimelate aminotransferase: dapC (CDES_04095).
(7) N-Succinyl-LL-2,6-diaminoheptanedioate => LL-2,6-Diaminoheptanedioate. N-Succinyl-LL-2,6-diaminoheptanedioate + H2O <=> Succinate + LL-2,6-Diaminoheptanedioate (R02734, EC 3.5.1.18). Catalysed by succinyl-diaminopimelate desuccinylase: dapE (CDES_05365).
(8) LL-2,6-Diaminoheptanedioate <=> meso-2,6-Diaminoheptanedioate (R02735, EC 5.1.1.7). Catalysed by diaminopimelate epimerase: dapF (CDES_08695).
(9) meso-2,6-Diaminoheptanedioate => L-Lysine. meso-2,6-Diaminoheptanedioate <=> L-Lysine + CO2 (R00451, EC 4.1.1.20). Catalysed by diaminopimelate decarboxylase: lysA (CDES_05775), CDES_09645.

Further reactions:
  L-2-Amino-6-oxoheptanedioate <=> meso-2,6-Diaminoheptanedioate. meso-2,6-Diaminoheptanedioate + NADP+ + H2O <=> L-2-Amino-6-oxoheptanedioate + Ammonia + NADPH + H+ (R02755, EC 1.4.1.16). Catalysed by diaminopimelate dehydrogenase: ddh (CDES_11895).
  meso-2,6-Diaminoheptanedioate => UDP-N-acetylmuramoyl-L-alanyl-gamma-D-glutamyl-meso-2,6-diaminopimelate. ATP + UDP-N-acetylmuramoyl-L-alanyl-D-glutamate + meso-2,6-Diaminoheptanedioate <=> ADP + Orthophosphate + UDP-N-acetylmuramoyl-L-alanyl-gamma-D-glutamyl-meso-2,6-diaminopimelate (R02788, EC 6.3.2.13). Catalysed by UDP-N-acetylmuramoyl-L-alanyl-D-glutamate--2,6-diaminopimelate ligase: murE (CDES_09795).
  UDP-N-acetylmuramoyl-L-alanyl-gamma-D-glutamyl-meso-2,6-diaminopimelate => UDP-N-acetylmuramoyl-L-alanyl-D-glutamyl-6-carboxy-L-lysyl-D-alanyl-D-alanine. ATP + UDP-N-acetylmuramoyl-L-alanyl-gamma-D-glutamyl-meso-2,6-diaminopimelate + D-Alanyl-D-alanine <=> ADP + Orthophosphate + UDP-N-acetylmuramoyl-L-alanyl-D-glutamyl-6-carboxy-L-lysyl-D-alanyl-D-alanine (R04617, EC 6.3.2.10). Catalysed by UDP-N-acetylmuramoyl-tripeptide--D-alanyl-D-alanine ligase: murF (CDES_09790).
  L-Homoserine <=> L-Aspartate 4-semialdehyde. L-Homoserine + NAD+ <=> L-Aspartate 4-semialdehyde + NADH + H+ (R01773, EC 1.1.1.3). Catalysed by homoserine dehydrogenase: hom (CDES_05790).
  L-Homoserine <=> L-Aspartate 4-semialdehyde. L-Homoserine + NADP+ <=> L-Aspartate 4-semialdehyde + NADPH + H+ (R01775, EC 1.1.1.3). Catalysed by homoserine dehydrogenase: hom.

This pathway is Lysine biosynthesis - Corynebacterium deserti.
KEGG pathway cdx00300
Class: Metabolism > Amino acid metabolism

Modules complete in this genome:
  Lysine biosynthesis, DAP dehydrogenase pathway, aspartate => lysine (M00526)
  Lysine biosynthesis, succinyl-DAP pathway, aspartate => lysine (M00016)
